A KEGG organism pathway
Organism: Scheffersomyces stipitis (Eukaryotes > Fungi > Ascomycetes > Pichiomycetes)
Derived from the reference map by orthology, which does not show that the pathway is active here.

[Reactions]
- Phosphatidylcholine <=> Arachidonate. Phosphatidylcholine + H2O <=> 1-Acyl-sn-glycero-3-phosphocholine + Arachidonate (R01317, EC 3.1.1.4). Catalysed by TAG lipase / steryl ester hydrolase / phospholipase A2 / LPA acyltransferase: PICST_40606.
- Leukotriene A4 => Leukotriene B4. Leukotriene A4 + H2O <=> Leukotriene B4 (R03057, EC 3.3.2.6). Catalysed by leukotriene-A4 hydrolase: LKA4 (PICST_76777), LTA4 (PICST_82220).

This pathway is Arachidonic acid metabolism - Scheffersomyces stipitis.
KEGG pathway pic00590
Class: Metabolism > Lipid metabolism
